GSVIVG01009292001 targets
Vitis vinifera, PlantRegMap

Method: promoter scan with the factor's binding motif, no further support

Genes with the motif in their promoter (1204):
GSVIVG01037740001, GSVIVG01015754001, GSVIVG01009539001, GSVIVG01003933001, GSVIVG01035320001, GSVIVG01035662001, GSVIVG01032746001, GSVIVG01018744001, GSVIVG01004842001, GSVIVG01028129001, GSVIVG01011098001, GSVIVG01012859001, GSVIVG01037100001, GSVIVG01009690001, GSVIVG01036578001, GSVIVG01033737001, GSVIVG01036958001, GSVIVG01033526001, GSVIVG01010694001, GSVIVG01009695001, GSVIVG01002377001, GSVIVG01024303001, GSVIVG01008793001, GSVIVG01000325001, GSVIVG01009910001,
GSVIVG01012241001, GSVIVG01003674001, GSVIVG01031410001, GSVIVG01007782001, GSVIVG01036648001, GSVIVG01022322001, GSVIVG01034072001, GSVIVG01019614001, GSVIVG01024219001, GSVIVG01008765001, GSVIVG01003828001, GSVIVG01006242001, GSVIVG01008852001, GSVIVG01017071001, GSVIVG01036387001, GSVIVG01027464001, GSVIVG01033747001, GSVIVG01023526001, GSVIVG01016238001, GSVIVG01007637001, GSVIVG01035981001, GSVIVG01017270001, GSVIVG01005266001, GSVIVG01024305001, GSVIVG01014135001,
GSVIVG01038007001, GSVIVG01036519001, GSVIVG01013067001, GSVIVG01031763001, GSVIVG01017691001, GSVIVG01037036001, GSVIVG01000534001, GSVIVG01022460001, GSVIVG01012140001, GSVIVG01000130001, GSVIVG01009915001, GSVIVG01021873001, GSVIVG01001361001, GSVIVG01024609001, GSVIVG01009745001, GSVIVG01025596001, GSVIVG01011809001, GSVIVG01035565001, GSVIVG01002243001, GSVIVG01014452001, GSVIVG01034044001, GSVIVG01018616001, GSVIVG01000954001, GSVIVG01036703001, GSVIVG01021153001,
GSVIVG01021759001, GSVIVG01031950001, GSVIVG01026513001, GSVIVG01033536001, GSVIVG01007732001, GSVIVG01011668001, GSVIVG01007375001, GSVIVG01027792001, GSVIVG01007813001, GSVIVG01004788001, GSVIVG01015579001, GSVIVG01001160001, GSVIVG01012682001, GSVIVG01033252001, GSVIVG01023048001, GSVIVG01009124001, GSVIVG01033053001, GSVIVG01014615001, GSVIVG01037763001, GSVIVG01033376001, GSVIVG01014977001, GSVIVG01015432001, GSVIVG01033293001, GSVIVG01028094001, GSVIVG01014361001,
GSVIVG01032498001, GSVIVG01008711001, GSVIVG01037697001, GSVIVG01030708001, GSVIVG01003950001, GSVIVG01016852001, GSVIVG01034527001, GSVIVG01034920001, GSVIVG01007187001, GSVIVG01019717001, GSVIVG01031183001, GSVIVG01007885001, GSVIVG01032675001, GSVIVG01012225001, GSVIVG01029036001, GSVIVG01028326001, GSVIVG01001146001, GSVIVG01033745001, GSVIVG01032464001, GSVIVG01013760001, GSVIVG01002581001, GSVIVG01033145001, GSVIVG01030771001, GSVIVG01019738001, GSVIVG01012778001,
GSVIVG01013156001, GSVIVG01034812001, GSVIVG01032048001, GSVIVG01026960001, GSVIVG01005935001, GSVIVG01020231001, GSVIVG01022436001, GSVIVG01013528001, GSVIVG01029953001, GSVIVG01001078001, GSVIVG01035908001, GSVIVG01022645001, GSVIVG01016476001, GSVIVG01034077001, GSVIVG01027980001, GSVIVG01032413001, GSVIVG01031930001, GSVIVG01035359001, GSVIVG01012658001, GSVIVG01024592001, GSVIVG01034980001, GSVIVG01015037001, GSVIVG01015591001, GSVIVG01000669001, GSVIVG01009021001,
GSVIVG01003597001, GSVIVG01025699001, GSVIVG01018777001, GSVIVG01020909001, GSVIVG01010480001, GSVIVG01030472001, GSVIVG01033667001, GSVIVG01021742001, GSVIVG01009797001, GSVIVG01035300001, GSVIVG01038590001, GSVIVG01038715001, GSVIVG01037043001, GSVIVG01037982001, GSVIVG01038129001, GSVIVG01011217001, GSVIVG01028176001, GSVIVG01004840001, GSVIVG01033499001, GSVIVG01032211001, GSVIVG01028548001, GSVIVG01037415001, GSVIVG01033677001, GSVIVG01032644001, GSVIVG01011652001,
GSVIVG01019426001, GSVIVG01021084001, GSVIVG01004070001, GSVIVG01035810001, GSVIVG01006267001, GSVIVG01010747001, GSVIVG01011959001, GSVIVG01033739001, GSVIVG01032991001, GSVIVG01003772001, GSVIVG01020623001, GSVIVG01025429001, GSVIVG01009480001, GSVIVG01031201001, GSVIVG01023263001, GSVIVG01009016001, GSVIVG01038745001, GSVIVG01026889001, GSVIVG01000150001, GSVIVG01003706001, GSVIVG01017995001, GSVIVG01007758001, GSVIVG01007765001, GSVIVG01029749001, GSVIVG01017695001,
GSVIVG01000383001, GSVIVG01020713001, GSVIVG01033929001, GSVIVG01021434001, GSVIVG01020167001, GSVIVG01015238001, GSVIVG01010259001, GSVIVG01027221001, GSVIVG01000535001, GSVIVG01029116001, GSVIVG01025642001, GSVIVG01012736001, GSVIVG01007639001, GSVIVG01031026001, GSVIVG01032412001, GSVIVG01021362001, GSVIVG01000521001, GSVIVG01034611001, GSVIVG01003194001, GSVIVG01013285001, GSVIVG01026149001, GSVIVG01026494001, GSVIVG01020658001, GSVIVG01014967001, GSVIVG01021615001,
GSVIVG01031961001, GSVIVG01008047001, GSVIVG01012644001, GSVIVG01037656001, GSVIVG01023583001, GSVIVG01005203001, GSVIVG01018781001, GSVIVG01026844001, GSVIVG01024330001, GSVIVG01016657001, GSVIVG01001120001, GSVIVG01017688001, GSVIVG01031653001, GSVIVG01001815001, GSVIVG01025993001, GSVIVG01008573001, GSVIVG01000938001, GSVIVG01006460001, GSVIVG01003660001, GSVIVG01016599001, GSVIVG01006745001, GSVIVG01015219001, GSVIVG01038557001, GSVIVG01029114001, GSVIVG01010791001,
GSVIVG01003208001, GSVIVG01038640001, GSVIVG01010619001, GSVIVG01037857001, GSVIVG01010187001, GSVIVG01032952001, GSVIVG01037173001, GSVIVG01005964001, GSVIVG01028957001, GSVIVG01035661001, GSVIVG01024022001, GSVIVG01022191001, GSVIVG01001340001, GSVIVG01015042001, GSVIVG01018205001, GSVIVG01008495001, GSVIVG01035974001, GSVIVG01037250001, GSVIVG01016800001, GSVIVG01034955001, GSVIVG01031764001, GSVIVG01007919001, GSVIVG01037137001, GSVIVG01033808001, GSVIVG01018930001,
GSVIVG01026250001, GSVIVG01038231001, GSVIVG01009068001, GSVIVG01012718001, GSVIVG01038151001, GSVIVG01027698001, GSVIVG01015283001, GSVIVG01032463001, GSVIVG01025957001, GSVIVG01012231001, GSVIVG01003927001, GSVIVG01037269001, GSVIVG01037718001, GSVIVG01018754001, GSVIVG01038145001, GSVIVG01012701001, GSVIVG01025432001, GSVIVG01030549001, GSVIVG01009381001, GSVIVG01017230001, GSVIVG01016533001, GSVIVG01022882001, GSVIVG01007814001, GSVIVG01008839001, GSVIVG01034123001,
GSVIVG01006710001, GSVIVG01032643001, GSVIVG01033256001, GSVIVG01008898001, GSVIVG01034990001, GSVIVG01038750001, GSVIVG01035726001, GSVIVG01032462001, GSVIVG01030002001, GSVIVG01035555001, GSVIVG01024708001, GSVIVG01031663001, GSVIVG01013438001, GSVIVG01022807001, GSVIVG01009198001, GSVIVG01015175001, GSVIVG01009240001, GSVIVG01027620001, GSVIVG01012894001, GSVIVG01033950001, GSVIVG01008985001, GSVIVG01015553001, GSVIVG01009534001, GSVIVG01009686001, GSVIVG01001977001,
GSVIVG01012666001, GSVIVG01008187001, GSVIVG01035547001, GSVIVG01027355001, GSVIVG01010790001, GSVIVG01024299001, GSVIVG01004719001, GSVIVG01018448001, GSVIVG01021263001, GSVIVG01034556001, GSVIVG01020011001, GSVIVG01026991001, GSVIVG01011622001, GSVIVG01016790001, GSVIVG01033417001, GSVIVG01029085001, GSVIVG01033916001, GSVIVG01030218001, GSVIVG01018678001, GSVIVG01031407001, GSVIVG01017305001, GSVIVG01012699001, GSVIVG01023295001, GSVIVG01033644001, GSVIVG01031157001,
GSVIVG01027717001, GSVIVG01019504001, GSVIVG01018165001, GSVIVG01004634001, GSVIVG01004884001, GSVIVG01014168001, GSVIVG01025605001, GSVIVG01031150001, GSVIVG01037686001, GSVIVG01028174001, GSVIVG01030174001, GSVIVG01035014001, GSVIVG01010498001, GSVIVG01036037001, GSVIVG01010467001, GSVIVG01033769001, GSVIVG01025534001, GSVIVG01006248001, GSVIVG01009822001, GSVIVG01031149001, GSVIVG01023933001, GSVIVG01035863001, GSVIVG01030943001, GSVIVG01018827001, GSVIVG01008795001,
GSVIVG01036325001, GSVIVG01025900001, GSVIVG01037892001, GSVIVG01012731001, GSVIVG01003474001, GSVIVG01011803001, GSVIVG01012830001, GSVIVG01032984001, GSVIVG01013166001, GSVIVG01034690001, GSVIVG01028147001, GSVIVG01014673001, GSVIVG01012066001, GSVIVG01011140001, GSVIVG01031035001, GSVIVG01028125001, GSVIVG01027443001, GSVIVG01025504001, GSVIVG01000151001, GSVIVG01025744001, GSVIVG01001039001, GSVIVG01013164001, GSVIVG01015851001, GSVIVG01009865001, GSVIVG01027519001,
GSVIVG01035938001, GSVIVG01006204001, GSVIVG01012207001, GSVIVG01036599001, GSVIVG01029561001, GSVIVG01016616001, GSVIVG01018042001, GSVIVG01002034001, GSVIVG01008453001, GSVIVG01021083001, GSVIVG01024659001, GSVIVG01009001001, GSVIVG01004711001, GSVIVG01032474001, GSVIVG01018900001, GSVIVG01012209001, GSVIVG01025038001, GSVIVG01031605001, GSVIVG01014403001, GSVIVG01018920001, GSVIVG01009289001, GSVIVG01025423001, GSVIVG01027910001, GSVIVG01032975001, GSVIVG01001971001,
GSVIVG01008535001, GSVIVG01033561001, GSVIVG01008423001, GSVIVG01016101001, GSVIVG01028906001, GSVIVG01014413001, GSVIVG01035036001, GSVIVG01033748001, GSVIVG01011767001, GSVIVG01014862001, GSVIVG01013699001, GSVIVG01033776001, GSVIVG01034814001, GSVIVG01028698001, GSVIVG01028025001, GSVIVG01035030001, GSVIVG01014416001, GSVIVG01032483001, GSVIVG01003188001, GSVIVG01029548001, GSVIVG01021807001, GSVIVG01027412001, GSVIVG01034860001, GSVIVG01029048001, GSVIVG01019484001,
GSVIVG01008531001, GSVIVG01007763001, GSVIVG01022924001, GSVIVG01028979001, GSVIVG01022158001, GSVIVG01000134001, GSVIVG01009996001, GSVIVG01024068001, GSVIVG01007946001, GSVIVG01020174001, GSVIVG01033811001, GSVIVG01021323001, GSVIVG01036047001, GSVIVG01025695001, GSVIVG01018063001, GSVIVG01017151001, GSVIVG01031408001, GSVIVG01015384001, GSVIVG01029978001, GSVIVG01006396001, GSVIVG01036101001, GSVIVG01011054001, GSVIVG01028980001, GSVIVG01001223001, GSVIVG01015308001,
GSVIVG01013060001, GSVIVG01016847001, GSVIVG01001315001, GSVIVG01034019001, GSVIVG01038556001, GSVIVG01008976001, GSVIVG01015544001, GSVIVG01036735001, GSVIVG01024116001, GSVIVG01010378001, GSVIVG01025542001, GSVIVG01020846001, GSVIVG01036374001, GSVIVG01009715001, GSVIVG01015176001, GSVIVG01018047001, GSVIVG01011708001, GSVIVG01000726001, GSVIVG01029408001, GSVIVG01033650001, GSVIVG01034156001, GSVIVG01035034001, GSVIVG01016436001, GSVIVG01021582001, GSVIVG01010979001,
GSVIVG01018158001, GSVIVG01021260001, GSVIVG01000227001, GSVIVG01016666001, GSVIVG01023156001, GSVIVG01020749001, GSVIVG01014778001, GSVIVG01018323001, GSVIVG01008867001, GSVIVG01015248001, GSVIVG01014752001, GSVIVG01003361001, GSVIVG01027056001, GSVIVG01026946001, GSVIVG01015053001, GSVIVG01018464001, GSVIVG01003322001, GSVIVG01023922001, GSVIVG01030286001, GSVIVG01030842001, GSVIVG01024649001, GSVIVG01026435001, GSVIVG01030509001, GSVIVG01037673001, GSVIVG01019555001,
GSVIVG01014969001, GSVIVG01008883001, GSVIVG01000176001, GSVIVG01019031001, GSVIVG01036210001, GSVIVG01005870001, GSVIVG01033529001, GSVIVG01003964001, GSVIVG01008082001, GSVIVG01027975001, GSVIVG01036444001, GSVIVG01009561001, GSVIVG01025394001, GSVIVG01000212001, GSVIVG01014338001, GSVIVG01036076001, GSVIVG01031523001, GSVIVG01024928001, GSVIVG01038714001, GSVIVG01017683001, GSVIVG01038716001, GSVIVG01027882001, GSVIVG01028375001, GSVIVG01024683001, GSVIVG01028232001,
GSVIVG01027701001, GSVIVG01035021001, GSVIVG01026455001, GSVIVG01011863001, GSVIVG01026639001, GSVIVG01004251001, GSVIVG01005643001, GSVIVG01028157001, GSVIVG01032473001, GSVIVG01019913001, GSVIVG01010710001, GSVIVG01014998001, GSVIVG01029112001, GSVIVG01014688001, GSVIVG01036262001, GSVIVG01031675001, GSVIVG01022223001, GSVIVG01006713001, GSVIVG01036529001, GSVIVG01008476001, GSVIVG01025743001, GSVIVG01024073001, GSVIVG01033772001, GSVIVG01037723001, GSVIVG01030628001,
GSVIVG01027402001, GSVIVG01012469001, GSVIVG01004567001, GSVIVG01020594001, GSVIVG01035139001, GSVIVG01028895001, GSVIVG01020306001, GSVIVG01032436001, GSVIVG01017324001, GSVIVG01003653001, GSVIVG01025578001, GSVIVG01034835001, GSVIVG01012051001, GSVIVG01017330001, GSVIVG01010746001, GSVIVG01016501001, GSVIVG01000623001, GSVIVG01033753001, GSVIVG01015277001, GSVIVG01031789001, GSVIVG01011171001, GSVIVG01025649001, GSVIVG01017892001, GSVIVG01024198001, GSVIVG01013162001,
GSVIVG01011087001, GSVIVG01026147001, GSVIVG01037696001, GSVIVG01011149001, GSVIVG01025604001, GSVIVG01011819001, GSVIVG01033432001, GSVIVG01009823001, GSVIVG01037267001, GSVIVG01023788001, GSVIVG01035872001, GSVIVG01000271001, GSVIVG01027919001, GSVIVG01034211001, GSVIVG01024653001, GSVIVG01010359001, GSVIVG01027997001, GSVIVG01011661001, GSVIVG01023154001, GSVIVG01033897001, GSVIVG01013860001, GSVIVG01016524001, GSVIVG01024485001, GSVIVG01007128001, GSVIVG01027099001,
GSVIVG01023689001, GSVIVG01031890001, GSVIVG01025017001, GSVIVG01032670001, GSVIVG01005932001, GSVIVG01015083001, GSVIVG01029331001, GSVIVG01030124001, GSVIVG01034055001, GSVIVG01016424001, GSVIVG01001346001, GSVIVG01017346001, GSVIVG01001833001, GSVIVG01038080001, GSVIVG01035788001, GSVIVG01036596001, GSVIVG01029563001, GSVIVG01011757001, GSVIVG01001638001, GSVIVG01017689001, GSVIVG01012667001, GSVIVG01008862001, GSVIVG01002020001, GSVIVG01014405001, GSVIVG01003949001,
GSVIVG01021653001, GSVIVG01016360001, GSVIVG01036066001, GSVIVG01027512001, GSVIVG01010027001, GSVIVG01027715001, GSVIVG01000554001, GSVIVG01024342001, GSVIVG01034714001, GSVIVG01020407001, GSVIVG01015387001, GSVIVG01009664001, GSVIVG01034075001, GSVIVG01015449001, GSVIVG01029990001, GSVIVG01024854001, GSVIVG01012926001, GSVIVG01009612001, GSVIVG01016362001, GSVIVG01037299001, GSVIVG01025001001, GSVIVG01020684001, GSVIVG01000720001, GSVIVG01015119001, GSVIVG01035917001,
GSVIVG01026080001, GSVIVG01028879001, GSVIVG01003424001, GSVIVG01034713001, GSVIVG01009936001, GSVIVG01001176001, GSVIVG01034716001, GSVIVG01010538001, GSVIVG01009178001, GSVIVG01020172001, GSVIVG01037289001, GSVIVG01026824001, GSVIVG01002384001, GSVIVG01026200001, GSVIVG01018910001, GSVIVG01034957001, GSVIVG01033372001, GSVIVG01010033001, GSVIVG01036090001, GSVIVG01034073001, GSVIVG01035939001, GSVIVG01038589001, GSVIVG01000724001, GSVIVG01035984001, GSVIVG01032756001,
GSVIVG01012522001, GSVIVG01034066001, GSVIVG01008249001, GSVIVG01037653001, GSVIVG01022210001, GSVIVG01013267001, GSVIVG01014304001, GSVIVG01024812001, GSVIVG01014580001, GSVIVG01033017001, GSVIVG01032456001, GSVIVG01025274001, GSVIVG01035061001, GSVIVG01009618001, GSVIVG01013374001, GSVIVG01020027001, GSVIVG01003352001, GSVIVG01003419001, GSVIVG01033471001, GSVIVG01001850001, GSVIVG01018776001, GSVIVG01030167001, GSVIVG01033751001, GSVIVG01022560001, GSVIVG01024651001,
GSVIVG01005878001, GSVIVG01028244001, GSVIVG01017842001, GSVIVG01028651001, GSVIVG01016373001, GSVIVG01035834001, GSVIVG01031471001, GSVIVG01027115001, GSVIVG01027172001, GSVIVG01024195001, GSVIVG01017623001, GSVIVG01007950001, GSVIVG01031170001, GSVIVG01020128001, GSVIVG01011706001, GSVIVG01011710001, GSVIVG01008975001, GSVIVG01021543001, GSVIVG01030979001, GSVIVG01026070001, GSVIVG01015946001, GSVIVG01014604001, GSVIVG01001693001, GSVIVG01032364001, GSVIVG01027434001,
GSVIVG01003298001, GSVIVG01012712001, GSVIVG01029539001, GSVIVG01020602001, GSVIVG01007685001, GSVIVG01025333001, GSVIVG01017284001, GSVIVG01025000001, GSVIVG01034114001, GSVIVG01027351001, GSVIVG01012567001, GSVIVG01007843001, GSVIVG01020562001, GSVIVG01022198001, GSVIVG01035427001, GSVIVG01033594001, GSVIVG01037663001, GSVIVG01028133001, GSVIVG01034364001, GSVIVG01006485001, GSVIVG01032491001, GSVIVG01004375001, GSVIVG01033884001, GSVIVG01000251001, GSVIVG01017937001,
GSVIVG01019680001, GSVIVG01032937001, GSVIVG01000164001, GSVIVG01028053001, GSVIVG01011857001, GSVIVG01037352001, GSVIVG01005634001, GSVIVG01026248001, GSVIVG01032197001, GSVIVG01022770001, GSVIVG01004417001, GSVIVG01007953001, GSVIVG01030311001, GSVIVG01020071001, GSVIVG01028796001, GSVIVG01025364001, GSVIVG01025552001, GSVIVG01032038001, GSVIVG01021436001, GSVIVG01012742001, GSVIVG01021150001, GSVIVG01019710001, GSVIVG01023300001, GSVIVG01019425001, GSVIVG01009121001,
GSVIVG01031336001, GSVIVG01010679001, GSVIVG01011943001, GSVIVG01009914001, GSVIVG01026446001, GSVIVG01034739001, GSVIVG01017331001, GSVIVG01015755001, GSVIVG01034580001, GSVIVG01013133001, GSVIVG01011790001, GSVIVG01025809001, GSVIVG01010954001, GSVIVG01010593001, GSVIVG01023889001, GSVIVG01022664001, GSVIVG01028948001, GSVIVG01016268001, GSVIVG01020921001, GSVIVG01037721001, GSVIVG01013231001, GSVIVG01035144001, GSVIVG01024480001, GSVIVG01034981001, GSVIVG01038662001,
GSVIVG01003443001, GSVIVG01019923001, GSVIVG01012686001, GSVIVG01028311001, GSVIVG01025088001, GSVIVG01005414001, GSVIVG01011707001, GSVIVG01028463001, GSVIVG01033062001, GSVIVG01012543001, GSVIVG01019566001, GSVIVG01031483001, GSVIVG01028018001, GSVIVG01008676001, GSVIVG01032959001, GSVIVG01005209001, GSVIVG01008677001, GSVIVG01019037001, GSVIVG01032352001, GSVIVG01028832001, GSVIVG01009832001, GSVIVG01033965001, GSVIVG01032571001, GSVIVG01020729001, GSVIVG01032565001,
GSVIVG01007451001, GSVIVG01030116001, GSVIVG01025963001, GSVIVG01029659001, GSVIVG01019545001, GSVIVG01035549001, GSVIVG01001109001, GSVIVG01016076001, GSVIVG01037118001, GSVIVG01021239001, GSVIVG01009616001, GSVIVG01021100001, GSVIVG01009106001, GSVIVG01026563001, GSVIVG01003080001, GSVIVG01000440001, GSVIVG01025777001, GSVIVG01019427001, GSVIVG01034172001, GSVIVG01022446001, GSVIVG01009728001, GSVIVG01025257001, GSVIVG01023699001, GSVIVG01011386001, GSVIVG01031570001,
GSVIVG01011872001, GSVIVG01008378001, GSVIVG01031419001, GSVIVG01019787001, GSVIVG01031777001, GSVIVG01024910001, GSVIVG01021186001, GSVIVG01011615001, GSVIVG01016576001, GSVIVG01018209001, GSVIVG01035456001, GSVIVG01025807001, GSVIVG01035446001, GSVIVG01032656001, GSVIVG01009363001, GSVIVG01021808001, GSVIVG01024791001, GSVIVG01008404001, GSVIVG01022495001, GSVIVG01033277001, GSVIVG01015577001, GSVIVG01007958001, GSVIVG01015781001, GSVIVG01030085001, GSVIVG01021855001,
GSVIVG01012980001, GSVIVG01016703001, GSVIVG01026852001, GSVIVG01028015001, GSVIVG01004097001, GSVIVG01019310001, GSVIVG01035418001, GSVIVG01031203001, GSVIVG01017744001, GSVIVG01006655001, GSVIVG01032902001, GSVIVG01001179001, GSVIVG01009307001, GSVIVG01019483001, GSVIVG01026717001, GSVIVG01029319001, GSVIVG01015328001, GSVIVG01009810001, GSVIVG01015431001, GSVIVG01015322001, GSVIVG01035098001, GSVIVG01030786001, GSVIVG01028293001, GSVIVG01017996001, GSVIVG01025936001,
GSVIVG01036071001, GSVIVG01035541001, GSVIVG01001121001, GSVIVG01025866001, GSVIVG01038734001, GSVIVG01022947001, GSVIVG01022367001, GSVIVG01004876001, GSVIVG01021507001, GSVIVG01022790001, GSVIVG01034162001, GSVIVG01029235001, GSVIVG01009796001, GSVIVG01010012001, GSVIVG01033508001, GSVIVG01038474001, GSVIVG01010521001, GSVIVG01022862001, GSVIVG01016679001, GSVIVG01016314001, GSVIVG01023824001, GSVIVG01032155001, GSVIVG01025018001, GSVIVG01036114001, GSVIVG01029250001,
GSVIVG01034776001, GSVIVG01008863001, GSVIVG01020159001, GSVIVG01017086001, GSVIVG01035035001, GSVIVG01012227001, GSVIVG01003673001, GSVIVG01033273001, GSVIVG01011740001, GSVIVG01030994001, GSVIVG01016353001, GSVIVG01018403001, GSVIVG01016286001, GSVIVG01029261001, GSVIVG01008954001, GSVIVG01017089001, GSVIVG01025602001, GSVIVG01003133001, GSVIVG01014353001, GSVIVG01036046001, GSVIVG01034017001, GSVIVG01034519001, GSVIVG01035835001, GSVIVG01012887001, GSVIVG01029213001,
GSVIVG01014307001, GSVIVG01016514001, GSVIVG01035629001, GSVIVG01023542001, GSVIVG01027416001, GSVIVG01002468001, GSVIVG01009150001, GSVIVG01018743001, GSVIVG01015789001, GSVIVG01033550001, GSVIVG01012733001, GSVIVG01038230001, GSVIVG01007731001, GSVIVG01018629001, GSVIVG01001742001, GSVIVG01031326001, GSVIVG01019525001, GSVIVG01017247001, GSVIVG01033505001, GSVIVG01026667001, GSVIVG01028941001, GSVIVG01016667001, GSVIVG01015269001, GSVIVG01015100001, GSVIVG01015213001,
GSVIVG01007916001, GSVIVG01006721001, GSVIVG01030328001, GSVIVG01015028001, GSVIVG01006450001, GSVIVG01028366001, GSVIVG01029120001, GSVIVG01002195001, GSVIVG01034141001, GSVIVG01035318001, GSVIVG01034107001, GSVIVG01029406001, GSVIVG01036499001, GSVIVG01018103001, GSVIVG01007404001, GSVIVG01028238001, GSVIVG01023010001, GSVIVG01015494001, GSVIVG01032908001, GSVIVG01009738001, GSVIVG01027429001, GSVIVG01023813001, GSVIVG01016074001, GSVIVG01031449001, GSVIVG01037920001,
GSVIVG01008510001, GSVIVG01009812001, GSVIVG01022699001, GSVIVG01018878001, GSVIVG01024804001, GSVIVG01010379001, GSVIVG01023499001, GSVIVG01013411001, GSVIVG01008317001, GSVIVG01024446001, GSVIVG01017699001, GSVIVG01003662001, GSVIVG01024670001, GSVIVG01037616001, GSVIVG01018022001, GSVIVG01038795001, GSVIVG01001065001, GSVIVG01022447001, GSVIVG01003427001, GSVIVG01034111001, GSVIVG01016123001, GSVIVG01023937001, GSVIVG01018742001, GSVIVG01012242001, GSVIVG01025781001,
GSVIVG01029356001, GSVIVG01016742001, GSVIVG01011587001, GSVIVG01008623001, GSVIVG01007909001, GSVIVG01012957001, GSVIVG01035133001, GSVIVG01033503001, GSVIVG01024536001, GSVIVG01003178001, GSVIVG01003762001, GSVIVG01008199001, GSVIVG01036725001, GSVIVG01037709001, GSVIVG01002389001, GSVIVG01000914001, GSVIVG01024938001, GSVIVG01021832001, GSVIVG01025360001, GSVIVG01001692001, GSVIVG01008792001, GSVIVG01028940001, GSVIVG01035957001, GSVIVG01002710001, GSVIVG01018343001,
GSVIVG01010505001, GSVIVG01008529001, GSVIVG01028056001, GSVIVG01000051001, GSVIVG01026816001, GSVIVG01031318001, GSVIVG01009320001, GSVIVG01038529001, GSVIVG01024980001, GSVIVG01006476001, GSVIVG01012467001, GSVIVG01027315001, GSVIVG01008299001, GSVIVG01018446001, GSVIVG01012590001, GSVIVG01001284001, GSVIVG01015578001, GSVIVG01003765001, GSVIVG01019681001, GSVIVG01002813001, GSVIVG01030846001, GSVIVG01014571001, GSVIVG01011292001, GSVIVG01011944001, GSVIVG01033833001,
GSVIVG01032499001, GSVIVG01020175001, GSVIVG01003113001, GSVIVG01022656001, GSVIVG01007976001, GSVIVG01029865001, GSVIVG01018281001, GSVIVG01019821001, GSVIVG01003172001, GSVIVG01015317001, GSVIVG01008083001, GSVIVG01033961001, GSVIVG01008397001, GSVIVG01012224001, GSVIVG01033611001, GSVIVG01020584001, GSVIVG01011273001, GSVIVG01009786001, GSVIVG01027579001, GSVIVG01020704001, GSVIVG01014738001, GSVIVG01012646001, GSVIVG01007964001, GSVIVG01027510001, GSVIVG01037389001,
GSVIVG01036149001, GSVIVG01000154001, GSVIVG01035371001, GSVIVG01021311001, GSVIVG01016960001, GSVIVG01016194001, GSVIVG01031739001, GSVIVG01011560001, GSVIVG01001185001, GSVIVG01005103001, GSVIVG01015880001, GSVIVG01009409001, GSVIVG01025081001, GSVIVG01005720001, GSVIVG01010181001, GSVIVG01033971001, GSVIVG01025824001, GSVIVG01030494001, GSVIVG01013173001, GSVIVG01026415001, GSVIVG01009565001, GSVIVG01017138001, GSVIVG01036936001, GSVIVG01032757001, GSVIVG01030053001,
GSVIVG01007610001, GSVIVG01008683001, GSVIVG01025028001, GSVIVG01019952001, GSVIVG01027137001, GSVIVG01008118001, GSVIVG01017240001, GSVIVG01026586001, GSVIVG01028222001, GSVIVG01002260001, GSVIVG01025036001, GSVIVG01015396001, GSVIVG01004951001, GSVIVG01036687001, GSVIVG01025246001, GSVIVG01024674001, GSVIVG01030332001, GSVIVG01013013001, GSVIVG01034173001, GSVIVG01028482001, GSVIVG01016464001, GSVIVG01023783001, GSVIVG01006393001, GSVIVG01018521001, GSVIVG01008639001,
GSVIVG01031712001, GSVIVG01004102001, GSVIVG01033755001, GSVIVG01025565001, GSVIVG01019319001, GSVIVG01007623001, GSVIVG01010230001, GSVIVG01023789001, GSVIVG01011756001, GSVIVG01011139001, GSVIVG01023852001, GSVIVG01013268001, GSVIVG01019154001, GSVIVG01023956001, GSVIVG01009924001, GSVIVG01009030001, GSVIVG01024751001, GSVIVG01021067001, GSVIVG01011002001, GSVIVG01013241001, GSVIVG01027580001, GSVIVG01034266001, GSVIVG01031776001, GSVIVG01009219001, GSVIVG01032336001,
GSVIVG01023182001, GSVIVG01027598001, GSVIVG01024264001, GSVIVG01036557001
